Chlorocyclohexane and chlorobenzene degradation - Staphylococcus nepalensis
KEGG pathway snl00361
Organism: Staphylococcus nepalensis (Prokaryotes > Bacteria > Bacilli > Staphylococcus)
Genes are placed on KEGG's reference pathway by orthology. The organism may not use every step.
Class: Metabolism > Xenobiotics biodegradation and metabolism

[Reactions]
Chloroacetic acid => Glycolate. Chloroacetic acid + H2O <=> Glycolate + Hydrochloric acid (R05287, EC 3.8.1.2). Catalysed by 2-haloacid dehalogenase: BJD96_02220.
4-Chlorocatechol => 5-Chloro-2-hydroxymuconic semialdehyde. 4-Chlorocatechol + Oxygen <=> 5-Chloro-2-hydroxymuconic semialdehyde (R05406, EC 1.13.11.2). Catalysed by catechol 2,3-dioxygenase: BJD96_02275, BJD96_09070.
